Murein Recycling in Nonlabens sediminis NBRC 100970
Subsystem of EMBL GEMs Nonlabens sediminis NBRC 100970, a genome-scale metabolic model of Nonlabens sediminis NBRC 100970. It holds 28 reactions and 12 genes.
The model file names no subsystems; reactions are grouped by the subsystem or pathway that their identifiers have in BiGG, VMH, KEGG or MetaCyc, so a group may be only a fragment of its pathway.

1. L-alanyl-gamma-L-glutamate peptidase, EC 3.4.13.18
   L-alanine-L-glutamate + H2O → L-Alanine + L-Glutamate  (cytosol)
   Genes: WP_085774588.1

2. Murein D,D-endopeptidase (murein4px4px4p) (periplasm)
   H2O + Three disacharide linked murein units (tetrapeptide crosslinked tetrapeptide (A2pm->D-ala) & tetrapeptide corsslinked tetrapeptide (A2pm->D-ala)) (middle of chain) → Three disacharide linked murein units (tetrapeptide crosslinked tetrapeptide (A2pm->D-ala), one uncrosslinked tetrapaptide) (middle of chain)  (periplasm)

3. Murein lytic transglycosylase (murein4px4p4p) (periplasm)
   Three disacharide linked murein units (tetrapeptide crosslinked tetrapeptide (A2pm->D-ala), one uncrosslinked tetrapaptide) (middle of chain) → N-Acetyl-D-glucosamine(anhydrous)N-Acetylmuramyl-tetrapeptide + Two disacharide linked murein units, tetrapeptide corsslinked tetrapeptide (A2pm->D-ala) (middle of chain)  (periplasm)
   Genes: WP_085775439.1

4. N-Acetyl-D-glucosamine(anhydrous)N-Acetylmuramyl-tetrapeptide amidase (periplasm)
   N-Acetyl-D-glucosamine(anhydrous)N-Acetylmuramyl-tetrapeptide + H2O → L-alanine-D-glutamate-meso-2,6-diaminoheptanedioate-D-alanine + N-Acetyl-D-glucosamine(anhydrous)N-Acetylmuramic acid  (periplasm)
   Genes: WP_085774726.1

5. Tetrapeptide (LalaDgluMdapDala) transport via ABC system (periplasm)
   ATP [cytosol] + H2O [cytosol] + L-alanine-D-glutamate-meso-2,6-diaminoheptanedioate-D-alanine [periplasm] → L-alanine-D-glutamate-meso-2,6-diaminoheptanedioate-D-alanine [cytosol] + ADP [cytosol] + H+ [cytosol] + Phosphate [cytosol]

6. Tetrapeptide L,D-carboxypeptidase
   L-alanine-D-glutamate-meso-2,6-diaminoheptanedioate-D-alanine + H2O → L-alanine-D-glutamate-meso-2,6-diaminoheptanedioate + D-Alanine  (cytosol)
   Genes: WP_042276284.1

7. UDP-N-acetylmuramate:L-alanyl-gamma-D-glutamyl-meso-diaminopimelate ligase
   L-alanine-D-glutamate-meso-2,6-diaminoheptanedioate + ATP + UDP-N-acetylmuramate → ADP + H+ + Phosphate + UDP-N-acetylmuramoyl-L-alanyl-D-gamma-glutamyl-meso-2,6-diaminopimelate  (cytosol)
   Genes: WP_085775281.1

8. UDP-N-acetylmuramate:L-alanyl-gamma-D-glutamyl-meso-diaminopimelate-D-alanine ligase
   L-alanine-D-glutamate-meso-2,6-diaminoheptanedioate-D-alanine + ATP + UDP-N-acetylmuramate → ADP + H+ + Phosphate + UDP-N-acetylmuramoyl-L-alanyl-D-gamma-glutamyl-meso-2,6-diaminopimelate-D-alanine  (cytosol)
   Genes: WP_085775281.1

9. UDP-N-acetylmuramoyl-L-alanyl-D-gamma-glutamyl-meso-2,6-diaminopimelate-D-alanine L,D-carboxypeptidase
   H2O + UDP-N-acetylmuramoyl-L-alanyl-D-gamma-glutamyl-meso-2,6-diaminopimelate-D-alanine → D-Alanine + UDP-N-acetylmuramoyl-L-alanyl-D-gamma-glutamyl-meso-2,6-diaminopimelate  (cytosol)
   Genes: WP_042276284.1

10. GlcNAc-anhMurNAc tetrapeptide transport in via proton symport (periplasm)
   N-Acetyl-D-glucosamine(anhydrous)N-Acetylmuramyl-tetrapeptide [periplasm] + H+ [periplasm] → N-Acetyl-D-glucosamine(anhydrous)N-Acetylmuramyl-tetrapeptide [cytosol] + H+ [cytosol]

11. N-Acetyl-D-glucosamine(anhydrous)N-Acetylmuramyl-tetrapeptide amidase
   N-Acetyl-D-glucosamine(anhydrous)N-Acetylmuramyl-tetrapeptide + H2O → L-alanine-D-glutamate-meso-2,6-diaminoheptanedioate-D-alanine + N-Acetyl-D-glucosamine(anhydrous)N-Acetylmuramic acid  (cytosol)
   Genes: WP_085774726.1

12. N-Acetyl-D-glucosamine(anhydrous)N-Acetylmuramyl beta -1,4-N-acetylglucosaminidase
   N-Acetyl-D-glucosamine(anhydrous)N-Acetylmuramic acid + H2O → N-Acetyl-D-glucosamine + 1,6-anhydrous-N-Acetylmuramate  (cytosol)

13. N-acetylglucosamine kinase, EC 2.7.1.59
   N-Acetyl-D-glucosamine + ATP → N-Acetyl-D-glucosamine 6-phosphate + ADP + H+  (cytosol)

14. 1,6-anhydrous-N-Acetylmuramate kinase
   1,6-anhydrous-N-Acetylmuramate + ATP + H2O → N-acetylmuramate 6-phosphate + ADP + H+  (cytosol)
   Genes: WP_085774138.1

15. N-Acetyl-D-glucosamine(anhydrous)N-Acetylmuramyl-tetrapeptide L,D-carboxypeptidase
   N-Acetyl-D-glucosamine(anhydrous)N-Acetylmuramyl-tetrapeptide + H2O → D-Alanine + N-Acetyl-D-glucosamine(anhydrous)N-Acetylmuramyl-tripeptide  (cytosol)
   Genes: WP_042276284.1

16. N-Acetyl-D-glucosamine(anhydrous)N-Acetylmuramyl-tripeptide amidase
   N-Acetyl-D-glucosamine(anhydrous)N-Acetylmuramyl-tripeptide + H2O → L-alanine-D-glutamate-meso-2,6-diaminoheptanedioate + N-Acetyl-D-glucosamine(anhydrous)N-Acetylmuramic acid  (cytosol)
   Genes: WP_085774726.1

17. N-Acetyl-D-glucosamine(anhydrous)N-Acetylmuramyl-tetrapeptide beta -1,4-N-acetylglucosaminidase
   N-Acetyl-D-glucosamine(anhydrous)N-Acetylmuramyl-tetrapeptide + H2O → N-Acetyl-D-glucosamine + 1,6-anhydrous-N-Acetylmuramyl-tetrapeptide  (cytosol)

18. Anhydrous-N-Acetylmuramyl-tetrapeptide amidase
   1,6-anhydrous-N-Acetylmuramyl-tetrapeptide + H2O → L-alanine-D-glutamate-meso-2,6-diaminoheptanedioate-D-alanine + 1,6-anhydrous-N-Acetylmuramate  (cytosol)
   Genes: WP_085774726.1

19. Anhydrous-N-Acetylmuramyl-tetrapeptide L,D-carboxypeptidase
   1,6-anhydrous-N-Acetylmuramyl-tetrapeptide + H2O → D-Alanine + 1,6-anhydrous-N-Acetylmuramyl-tripeptide  (cytosol)
   Genes: WP_042276284.1

20. Anhydrous-N-Acetylmuramyl-tripeptide amidase
   1,6-anhydrous-N-Acetylmuramyl-tripeptide + H2O → L-alanine-D-glutamate-meso-2,6-diaminoheptanedioate + 1,6-anhydrous-N-Acetylmuramate  (cytosol)
   Genes: WP_085774726.1

21. Murein D,D-endopeptidase (murein4px4p) (periplasm)
   H2O + Two disacharide linked murein units, tetrapeptide corsslinked tetrapeptide (A2pm->D-ala) (middle of chain) → Two linked disacharide tetrapeptide murein units (uncrosslinked, middle of chain)  (periplasm)

22. Murein lytic transglycosylase (murein4p4p) (periplasm)
   Two linked disacharide tetrapeptide murein units (uncrosslinked, middle of chain) → 2 N-Acetyl-D-glucosamine(anhydrous)N-Acetylmuramyl-tetrapeptide  (periplasm)
   Genes: WP_085775439.1

23. Murein L,D-endopeptidase (murein3px3p) (periplasm)
   H2O + Two disacharide linked murein units, tripeptide crosslinked tripeptide (A2pm->A2pm) (middle of chain) → Two linked disacharide tripeptide murein units (uncrosslinked, middle of chain)  (periplasm)
   Genes: WP_042279630.1 or WP_042280406.1 or WP_085775378.1 or WP_085775389.1 or WP_085775396.1 or WP_085775397.1

24. Murein lytic transglycosylase (murein3p3p) (periplasm)
   Two linked disacharide tripeptide murein units (uncrosslinked, middle of chain) → 2 N-Acetyl-D-glucosamine(anhydrous)N-Acetylmuramyl-tripeptide  (periplasm)
   Genes: WP_085775439.1

25. N-Acetyl-D-glucosamine(anhydrous)N-Acetylmuramyl-tripeptide amidase (periplasm)
   N-Acetyl-D-glucosamine(anhydrous)N-Acetylmuramyl-tripeptide + H2O → L-alanine-D-glutamate-meso-2,6-diaminoheptanedioate + N-Acetyl-D-glucosamine(anhydrous)N-Acetylmuramic acid  (periplasm)
   Genes: WP_085774726.1

26. Tripeptide (LalaDgluMdap) transport via ABC system (periplasm)
   ATP [cytosol] + H2O [cytosol] + L-alanine-D-glutamate-meso-2,6-diaminoheptanedioate [periplasm] → L-alanine-D-glutamate-meso-2,6-diaminoheptanedioate [cytosol] + ADP [cytosol] + H+ [cytosol] + Phosphate [cytosol]

27. Murein L,D-endopeptidase (murein5px3p) (periplasm)
   H2O + Two disacharide linked murein units, pentapeptide corsslinked tripeptide (A2pm->A2pm) (middle of chain) → Two linked disacharide pentapeptide and tripeptide murein units (uncrosslinked, middle of chain)  (periplasm)
   Genes: WP_042279630.1 or WP_042280406.1 or WP_085775378.1 or WP_085775389.1 or WP_085775396.1 or WP_085775397.1

28. Murein lytic transglycosylase (murein4p3p) (periplasm)
   Two linked disacharide tetrapeptide and tripeptide murein units (uncrosslinked, middle of chain) → N-Acetyl-D-glucosamine(anhydrous)N-Acetylmuramyl-tripeptide + N-Acetyl-D-glucosamine(anhydrous)N-Acetylmuramyl-tetrapeptide  (periplasm)
   Genes: WP_085775439.1

Genes: WP_042276284.1, WP_085774726.1, WP_085774138.1, WP_085774588.1, WP_042279630.1, WP_042280406.1, WP_085775378.1, WP_085775389.1, WP_085775396.1, WP_085775397.1, WP_085775439.1, WP_085775281.1